A KEGG organism pathway
Organism: Xiphophorus maculatus (southern platyfish) (Eukaryotes > Animals > Fishes > other Teleostei)
Derived from the reference map by orthology, which does not show that the pathway is active here.

Reaction sequence 1:
1. L-Glutamate => 4-Aminobutanoate. L-Glutamate <=> 4-Aminobutanoate + CO2 (R00261, EC 4.1.1.15). Catalysed by glutamate decarboxylase: 102233507, gad2 (102222791), gad1 (102226227).
2. 4-Aminobutanoate <=> Succinate semialdehyde. 4-Aminobutanoate + 2-Oxoglutarate <=> Succinate semialdehyde + L-Glutamate (R01648, EC 2.6.1.19). Catalysed by 4-aminobutyrate aminotransferase / (S)-3-amino-2-methylpropionate transaminase: abat (102222033).
3. Succinate semialdehyde => Succinate. Succinate semialdehyde + NAD+ + H2O <=> Succinate + NADH + H+ (R00713, EC 1.2.1.24). Catalysed by succinate-semialdehyde dehydrogenase: aldh5a1 (102225683).

Reaction sequence 2 (genes listed for only part of it):
1. Acetyl-CoA <=> Acetoacetyl-CoA. 2 Acetyl-CoA <=> CoA + Acetoacetyl-CoA (R00238, EC 2.3.1.9). Catalysed by acetyl-CoA C-acetyltransferase: acat2 (102220078), acat1 (102221930).
2. Acetoacetyl-CoA + Acetyl-CoA => (S)-3-Hydroxy-3-methylglutaryl-CoA. (S)-3-Hydroxy-3-methylglutaryl-CoA + CoA <=> Acetyl-CoA + H2O + Acetoacetyl-CoA (R01978, EC 2.3.3.10). Catalysed by hydroxymethylglutaryl-CoA synthase: hmgcs1 (102231993).
3. (S)-3-Hydroxy-3-methylglutaryl-CoA => Acetoacetate + Acetyl-CoA. (S)-3-Hydroxy-3-methylglutaryl-CoA <=> Acetyl-CoA + Acetoacetate (R01360, EC 4.1.3.4). Catalysed by hydroxymethylglutaryl-CoA lyase: hmgcl (102226383), hmgcll1 (102218569).
4. Acetoacetate <=> (R)-3-Hydroxybutanoate. (R)-3-Hydroxybutanoate + NAD+ <=> Acetoacetate + NADH + H+ (R01361, EC 1.1.1.30). Catalysed by 3-hydroxybutyrate dehydrogenase: bdh1 (102227325).
5. From the product of step 3: Acetoacetate => Acetone. Reaction R01366. No gene is listed for this step.

Further reactions:
Acetoacetate <=> Acetoacetyl-CoA. Succinyl-CoA + Acetoacetate <=> Succinate + Acetoacetyl-CoA (R00410, EC 2.8.3.5). Catalysed by 3-oxoacid CoA-transferase: oxct1a (102230613).
Acetoacetate => Acetoacetyl-CoA. ATP + Acetoacetate + CoA <=> AMP + Diphosphate + Acetoacetyl-CoA (R01357, EC 6.2.1.16). Catalysed by acetoacetyl-CoA synthetase: aacs (102229747).
Butanoyl-CoA => Crotonoyl-CoA. Butanoyl-CoA + FAD <=> FADH2 + Crotonoyl-CoA (R01175, EC 1.3.8.1). Catalysed by butyryl-CoA dehydrogenase: acads (102223580).
Crotonoyl-CoA <=> (S)-3-Hydroxybutanoyl-CoA. (S)-3-Hydroxybutanoyl-CoA <=> Crotonoyl-CoA + H2O (R03026, EC 4.2.1.17). Catalysed by enoyl-CoA hydratase: echs1 (102230327); enoyl-CoA hydratase / 3-hydroxyacyl-CoA dehydrogenase / 3,2-trans-enoyl-CoA isomerase: ehhadh (102219640); enoyl-CoA hydratase / long-chain 3-hydroxyacyl-CoA dehydrogenase: hadhab (102229661).
(S)-3-Hydroxybutanoyl-CoA <=> Acetoacetyl-CoA. (S)-3-Hydroxybutanoyl-CoA + NAD+ <=> Acetoacetyl-CoA + NADH + H+ (R01975, EC 1.1.1.35). Catalysed by 3-hydroxyacyl-CoA dehydrogenase: hadh (102226893); enoyl-CoA hydratase / 3-hydroxyacyl-CoA dehydrogenase / 3,2-trans-enoyl-CoA isomerase: ehhadh.
2-Oxoglutarate => 2-Hydroxyglutarate. 2-Hydroxyglutarate + FAD <=> 2-Oxoglutarate + FADH2 (R03534, EC 1.1.99.2). Catalysed by 2-hydroxyglutarate dehydrogenase: l2hgdh (102234259).

Compounds on the reference map, across all species:
Pyruvate; Acetyl-CoA; L-Glutamate; 2-Oxoglutarate; Succinate; Succinyl-CoA; Fumarate; Methanol; Butanoyl-CoA; Acetoacetate; Acetone; Succinate semialdehyde; Butanoic acid; Acetoacetyl-CoA; 4-Aminobutanoate; (S)-3-Hydroxy-3-methylglutaryl-CoA; (R)-Malate; Diacetyl; (R)-Acetoin; Crotonoyl-CoA; 4-Hydroxybutanoic acid; (R)-3-Hydroxybutanoate; (S)-3-Hydroxybutanoyl-CoA; Maleic acid; Butanal; (S)-Acetoin; Propan-2-ol; Vinylacetyl-CoA; Glutaconyl-1-CoA; Butanoylphosphate; 2-Hydroxyglutarate; (R,R)-Butane-2,3-diol; (S,S)-Butane-2,3-diol; 2-Hydroxyglutaryl-CoA; (R)-3-Hydroxybutanoyl-CoA; (R)-3-((R)-3-Hydroxybutanoyloxy)butanoate; (S)-2-Acetolactate; 1-Butanol; Poly-beta-hydroxybutyrate; 3-Butynoate; 3-Butyn-1-al; 3-Butyn-1-ol; 4-Hydroxybutyryl-CoA; Methyl acetate; meso-2,3-Butanediol; Propane; Butane

This pathway is Butanoate metabolism - Xiphophorus maculatus (southern platyfish).
KEGG pathway xma00650
Class: Metabolism > Carbohydrate metabolism

Modules complete in this genome:
GABA (gamma-Aminobutyrate) shunt (M00027)

Related pathways:
Glycolysis / Gluconeogenesis; Citrate cycle (TCA cycle); Alanine, aspartate and glutamate metabolism; Arginine and proline metabolism; Pyruvate metabolism; Vitamin B6 metabolism
